A KEGG organism pathway
Organism: Rubrivivax gelatinosus (Prokaryotes > Bacteria > Betaproteobacteria > Rubrivivax)
Projected from a reference pathway through KEGG orthologs, so not all of it need apply to this organism.

Genes
mutS (RGE_15160): DNA mismatch repair protein MutS [K03555]
mutL (RGE_14740): DNA mismatch repair protein MutL [K03572]
RGE_18140: putative ATP-dependent helicase [K03657; EC 5.6.2.4]
uvrD (RGE_33910): DNA helicase II UvrD [K03657; EC 5.6.2.4]
sbcB (RGE_12150): exodeoxyribonuclease I SbcB [K01141; EC 3.1.11.1]
xseA_sodB (RGE_31970): exodeoxyribonuclease 7 large subunit/superoxide dismutase [K03601; EC 3.1.11.6]
xseB (RGE_16670): exodeoxyribonuclease 7 small subunit XseB [K03602; EC 3.1.11.6]
recJ (RGE_21590): single-stranded-DNA-specific exonuclease RecJ [K07462; EC 3.1.-.-]
ssb (RGE_46350): single-stranded DNA-binding protein Ssb [K03111]
dnaE (RGE_13680): DNA polymerase III alpha subunit DnaE [K02337; EC 2.7.7.7]
dnaN (RGE_00020): DNA polymerase III beta subunit DnaN [K02338; EC 2.7.7.7]
dnaX (RGE_33000): DNA polymerase III gamma/tau subunit DnaX [K02343; EC 2.7.7.7]
holA (RGE_45180): DNA polymerase III delta subunit HolA [K02340; EC 2.7.7.7]
holB (RGE_26080): DNA polymerase III delta' subunit HolB [K02341; EC 2.7.7.7]
dnaQ (RGE_18670): DNA polymerase III epsilon subunit DnaQ [K02342; EC 2.7.7.7]
RGE_43320: putative exonuclease [K02342; EC 2.7.7.7]
holC (RGE_29130): putative DNA polymerase III chi subunit HolC [K02339; EC 2.7.7.7]
ligA (RGE_24120): NAD-dependent DNA ligase LigA [K01972; EC 6.5.1.2]

The pathway described above: Mismatch repair - Rubrivivax gelatinosus
KEGG pathway rge03430
Class: Genetic Information Processing > Replication and repair
